# Predicted complex NODAL-TXNDC5
Organism: Homo sapiens
Complex Portal accession: CPX-18399

Components:
- TXNDC5 (Thioredoxin domain-containing protein 5, UniProt Q8NBS9)
- NODAL (Nodal homolog, UniProt Q96S42)

hu.MAP: huMAP3_14889.1
Evidence: machine learning method evidence used in automatic assertion (ECO:0008004)